Organism: Trifolium pratense
Source: MapMan bin assignment (PLAZA 5.0)

Genes assigned to this bin (3):
- TPR.G1452
- TPR.G33441
- TPR.G8536

MapMan bin: Protein biosynthesis > ribosome biogenesis > small ribosomal subunit (SSU) > SSU proteome > component RPS19
Identifier: 17.1.3.1.21
Parent bin: Protein biosynthesis > ribosome biogenesis > small ribosomal subunit (SSU) > SSU proteome
